# Cobalamin transport and metabolism - Halorhabdus sp. BNX81
KEGG pathway habn04980
Organism: Halorhabdus sp. BNX81 (Prokaryotes > Archaea > Methanobacteriota > Halorhabdus)
Genes are placed on KEGG's reference pathway by orthology. The organism may not use every step.
Class: Organismal Systems > Digestive system

Interactions and regulation (reference wiring, genes placed by orthology):
  Key: -> activation, -| inhibition, => induced expression, =| repressed expression, --- binding, -+- dissociation, ..> indirect effect, -/- lost interaction, ... state change.
  pduO -> Cob(II)alamin (binding/association)

Genes:
  pduO (HBNXHr_1545): Cob(I)alamin adenosyltransferase [K00798; EC 2.5.1.17]
